One subsystem of Lelliottia_amnigena_S32_bc32__testmultiplegenomes_RAST_fbamodel_SEED_model (TheMEMOLab/SalmonMicrobialGenomeAtlas_SMGA), a genome-scale metabolic model of Lelliottia amnigena: 12 reactions and 11 genes.
The model file names no subsystems; reactions are grouped by the subsystem or pathway that their identifiers have in BiGG, VMH, KEGG or MetaCyc, so a group may be only a fragment of its pathway.

- L-2-Amino-6-oxopimelate -> H2O + H+ + tetrahydrodipicolinate in the cytosol_0. rxn03012 (EC 3.5.99.-), encoded by unknown gene.
- H2O + Succinyl-CoA + tetrahydrodipicolinate -> CoA + N-Succinyl-L-2-amino-6-oxopimelate in the cytosol_0. Succinyl CoA 2 3 4 5 tetrahydropyridine 2 6 dicarboxylate N succinyltransferase (EC 2.3.1.117), encoded by Lelliottia_amnigena_S32_bc32__testmultiplegenomes.RAST.CDS.1675 or Lelliottia_amnigena_S32_bc32__testmultiplegenomes.RAST.CDS.1674.
- 2-Oxoglutarate + N-Succinyl-L-2,6-diaminopimelate <-> L-Glutamate + N-Succinyl-L-2-amino-6-oxopimelate in the cytosol_0. N Succinyl L 2 6 diaminoheptanedioate 2 oxoglutarate amino transferase (EC 2.6.1.17), encoded by Lelliottia_amnigena_S32_bc32__testmultiplegenomes.RAST.CDS.3158.
- NADP + tetrahydrodipicolinate <-> NADPH + H+ + Dihydrodipicolinate in the cytosol_0. 2,3,4,5-Tetrahydrodipicolinate:NADP+ oxidoreductase (EC 1.3.1.26), encoded by Lelliottia_amnigena_S32_bc32__testmultiplegenomes.RAST.CDS.1827.
- H2O + NADP + tetrahydrodipicolinate <-> NADPH + H+ + (2S,4S)-4-Hydroxy-2,3,4,5-tetrahydrodipicolinate in the cytosol_0. 2,3,4,5-tetrahydrodipicolinate:NADP+ 4-oxidoreductase, encoded by Lelliottia_amnigena_S32_bc32__testmultiplegenomes.RAST.CDS.1827.
- Pyruvate + L-Aspartate4-semialdehyde <-> H2O + H+ + (2S,4S)-4-Hydroxy-2,3,4,5-tetrahydrodipicolinate in the cytosol_0. L-aspartate-4-semialdehyde hydro-lyase [adding pyruvate and cyclizing; (2S,4S)-4-hydroxy-2,3,4,5-tetrahydrodipicolinate-forming] (EC 4.3.3.7), encoded by Lelliottia_amnigena_S32_bc32__testmultiplegenomes.RAST.CDS.4324.
- H2O + NAD + tetrahydrodipicolinate <-> NADH + H+ + (2S,4S)-4-Hydroxy-2,3,4,5-tetrahydrodipicolinate in the cytosol_0. 2,3,4,5-tetrahydrodipicolinate:NAD+ 4-oxidoreductase (EC 1.17.1.8), encoded by Lelliottia_amnigena_S32_bc32__testmultiplegenomes.RAST.CDS.1827.
- H2O + N-Succinyl-L-2,6-diaminopimelate <-> Succinate + LL-2,6-Diaminopimelate in the cytosol_0. N-Succinyl-LL-2,6-diaminoheptanedioate amidohydrolase (EC 3.5.1.18), encoded by Lelliottia_amnigena_S32_bc32__testmultiplegenomes.RAST.CDS.4333.
- LL-2,6-Diaminopimelate <-> meso-2,6-Diaminopimelate in the cytosol_0. LL-2,6-Diaminoheptanedioate 2-epimerase (EC 5.1.1.7), encoded by Lelliottia_amnigena_S32_bc32__testmultiplegenomes.RAST.CDS.2858 or Lelliottia_amnigena_S32_bc32__testmultiplegenomes.RAST.CDS.2857.
- ATP + meso-2,6-Diaminopimelate + UDP-N-acetylmuramoyl-L-alanyl-D-glutamate -> ADP + Phosphate + H+ + UDP-N-acetylmuramoyl-L-alanyl-D-gamma-glutamyl-meso-2-6-diaminopimelate in the cytosol_0. UDP N acetylmuramoyl L alanyl D glutamate L meso 2 6 diaminoheptanedioate gamma ligase ADP forming (EC 6.3.2.13), encoded by Lelliottia_amnigena_S32_bc32__testmultiplegenomes.RAST.CDS.1774.
- ATP + Ala-Ala + UDP-N-acetylmuramoyl-L-alanyl-D-gamma-glutamyl-meso-2-6-diaminopimelate -> ADP + Phosphate + H+ + UDP-N-acetylmuramoyl-L-alanyl-D-glutamyl-6-carboxy-L-lysyl-D-alanyl- D-alanine in the cytosol_0. UDP N acetylmuramoyl L alanyl D glutamyl meso 2 6 diaminoheptanedioate D alanyl D alanine ligaseADP forming (EC 6.3.2.10, 6.3.2.15), encoded by Lelliottia_amnigena_S32_bc32__testmultiplegenomes.RAST.CDS.1773.
- H+ + meso-2,6-Diaminopimelate -> CO2 + L-Lysine in the cytosol_0. meso 2 6 diaminoheptanedioate carboxy lyase L lysine forming (EC 4.1.1.20), encoded by Lelliottia_amnigena_S32_bc32__testmultiplegenomes.RAST.CDS.3832.

Genes: Lelliottia_amnigena_S32_bc32__testmultiplegenomes.RAST.CDS.2858, Lelliottia_amnigena_S32_bc32__testmultiplegenomes.RAST.CDS.2857, Lelliottia_amnigena_S32_bc32__testmultiplegenomes.RAST.CDS.1774, Lelliottia_amnigena_S32_bc32__testmultiplegenomes.RAST.CDS.3832, Lelliottia_amnigena_S32_bc32__testmultiplegenomes.RAST.CDS.3158, Lelliottia_amnigena_S32_bc32__testmultiplegenomes.RAST.CDS.1773, Lelliottia_amnigena_S32_bc32__testmultiplegenomes.RAST.CDS.1675, Lelliottia_amnigena_S32_bc32__testmultiplegenomes.RAST.CDS.1674, Lelliottia_amnigena_S32_bc32__testmultiplegenomes.RAST.CDS.1827, Lelliottia_amnigena_S32_bc32__testmultiplegenomes.RAST.CDS.4333, Lelliottia_amnigena_S32_bc32__testmultiplegenomes.RAST.CDS.4324

Subsystem: Lysine biosynthesis